MapMan bin: Protein homeostasis > ubiquitin-proteasome system > ubiquitin-fold protein deconjugation > ubiquitin deconjugation > UBP deubiquitinase activities > deubiquitinase (UBP24)
Species: Carpinus fangiana
Database: MapMan bin assignment (PLAZA 5.0)
Identifier: 19.2.3.1.1.9
Parent bin: Protein homeostasis > ubiquitin-proteasome system > ubiquitin-fold protein deconjugation > ubiquitin deconjugation > UBP deubiquitinase activities

Genes assigned to this bin (2):
- Cfa010842
- Cfa024126
